L-histidine degradation into L-glutamate in Flavobacterium haoranii

Class: Amino-acid degradation. Proteins placed by automatic annotation (unreviewed entries).

Sub-pathway: N-formimidoyl-L-glutamate from L-histidine
Step 1 of 3: histidine ammonia-lyase (EC 4.3.1.3). Genes: SAMN05444337_1677 (A0A1M6HWT9)
  L-histidine = trans-urocanate + NH4(+) [RHEA:21232]
Step 2 of 3: urocanate hydratase (EC 4.2.1.49). Genes: SAMN05444337_1885 (A0A1M6IVE2)
  4-imidazolone-5-propanoate = trans-urocanate + H2O [RHEA:13101]
Step 3 of 3: imidazolonepropionase (EC 3.5.2.7). Genes: hutI (SAMN05444337_1499, A0A1M6HBS7)
  4-imidazolone-5-propanoate + H2O = N-formimidoyl-L-glutamate [RHEA:23660]
